A KEGG organism pathway
Organism: Halalkaliarchaeum desulfuricum (Prokaryotes > Archaea > Methanobacteriota > Halalkaliarchaeum)
Genes are placed on KEGG's reference pathway by orthology. The organism may not use every step.

Genes:
erf1 (AArcSl_3245): peptide chain release factor subunit 1 [K03265]
pelA (AArcSl_0196): protein pelota [K06965]

This pathway is mRNA surveillance pathway - Halalkaliarchaeum desulfuricum.
KEGG pathway hdf03015
Class: Genetic Information Processing > Translation

The mRNA surveillance pathway is a quality control mechanism that detects and degrades abnormal mRNAs. These pathways include nonsense-mediated mRNA decay (NMD), nonstop mRNA decay (NSD), and no-go decay (NGD). NMD is a mechanism that eliminates mRNAs containing premature translation-termination codons (PTCs). In vertebrates, PTCs trigger efficient NMD when located upstream of an exon junction complex (EJC). Upf3, together with Upf1 and Upf2, may signal the presence of the PTC to the 5'end of the transcript, resulting in decapping and rapid exonucleolytic digestion of the mRNA. In the NSD pathway, which targets mRNAs lacking termination codons, the ribosome is believed to translate through the 3' untranslated region and stall at the end of the poly(A) tail. NSD involves an eRF3-like protein, Ski7p, which is hypothesized to bind the empty A site of the ribosome and recruit the exosome to degrade the mRNA from the 3' end. NGD targets mRNAs with stalls in translation elongation for endonucleolytic cleavage in a process involving the Dom34 and Hbs1 proteins.
